KDO(2)-lipid A biosynthesis in Pelagibacterium luteolum

Class: Glycolipid biosynthesis. Proteins placed by automatic annotation (unreviewed entries).

Other members. Genes: acpP (SAMN04487974_10531, A0A1G7VY80)
